Phosphatidylethanolamine biosynthesis in Helicobacter marmotae

Class: Phospholipid metabolism. Proteins placed by automatic annotation (unreviewed entries).

Other members. Genes: CQA63_04535 (A0A3D8I5I4)
